# ATP-dependent chromatin remodeling - Styela clava (leathery sea squirt)
KEGG pathway sclv03082
Organism: Styela clava (leathery sea squirt) (Eukaryotes > Animals > other Chordates > Tunicates)
Genes are placed on KEGG's reference pathway by orthology. The organism may not use every step.
Class: Genetic Information Processing > Chromosome

[Genes]
  120347053: SWI/SNF-related matrix-associated actin-dependent regulator of chromatin subfamily A member 5-like [K11654; EC 5.6.2.-]
  120347416: SWI/SNF-related matrix-associated actin-dependent regulator of chromatin subfamily A member 5-like [K11654; EC 5.6.2.-]
  120327061: bromodomain adjacent to zinc finger domain protein 1A-like isoform X1 [K11655]
  120345541: tyrosine-protein kinase BAZ1B-like [K11658]
  120341956: bromodomain adjacent to zinc finger domain protein 2B-like isoform X1 [K26167]
  120331062: chromatin accessibility complex protein 1-like [K11656]
  120335391: DNA polymerase epsilon subunit 3-like [K02326; EC 2.7.7.7]
  120328032: remodeling and spacing factor 1-like [K11657]
  120328063: nucleosome-remodeling factor subunit BPTF-like [K11728]
  120332405: nucleosome-remodeling factor subunit BPTF-like [K11728]
  120342917: histone-binding protein RBBP4 [K10752]
  120343128: histone-binding protein RBBP4-like [K10752]
  120339718: chromatin complexes subunit BAP18-like [K23406]
  120339837: uncharacterized protein LOC120339837 [K23406]
  120331978: bromodomain-containing protein 4-like [K25830]
  120342599: chromodomain-helicase-DNA-binding protein 3-like [K11642; EC 5.6.2.-]
  120346333: histone deacetylase 1-like [K06067; EC 3.5.1.98]
  120345313: methyl-CpG-binding domain protein 2-like [K11590]
  120325962: metastasis-associated protein MTA3-like isoform X1 [K11660]
  120330723: LOW QUALITY PROTEIN: transcriptional repressor p66-beta-like [K23194]
  120346755: cyclin-dependent kinase 2-associated protein 1-like [K26454]
  120346129: probable global transcription activator SNF2L2 isoform X1 [K11647; EC 5.6.2.-]
  120346447: SWI/SNF-related matrix-associated actin-dependent regulator of chromatin subfamily B member 1-like isoform X1 [K11648]
  120340441: SWI/SNF complex subunit SMARCC2-like isoform X1 [K11649]
  120338967: SWI/SNF-related matrix-associated actin-dependent regulator of chromatin subfamily D member 1-like [K11650]
  120330684: SWI/SNF-related matrix-associated actin-dependent regulator of chromatin subfamily E member 1-like [K11651]
  120342146: actin, cytoplasmic 1-like [K05692]
  120342222: actin, cytoplasmic [K05692]
  120342224: actin, cytoplasmic 1 [K05692]
  120348530: actin, cytoplasmic [K05692]
  120348531: actin, cytoplasmic-like isoform X1 [K05692]
  120348686: actin, cytoplasmic-like [K05692]
  120347024: actin-like protein 6B [K11652]
  120334218: B-cell CLL/lymphoma 7 protein family member A-like [K25605]
  120338344: AT-rich interactive domain-containing protein 1A-like isoform X1 [K11653]
  120347452: zinc finger protein ubi-d4-like [K13196]
  120331925: AT-rich interactive domain-containing protein 2-like [K11765]
  120328950: protein polybromo-1-like isoform X1 [K11757]
  120341078: bromodomain-containing protein 7-like [K11723]
  120342179: uncharacterized protein LOC120342179 [K22197]
  120337098: chromatin-remodeling ATPase INO80-like [K11665; EC 5.6.2.-]
  120337214: LOW QUALITY PROTEIN: chromatin-remodeling ATPase INO80-like [K11665; EC 5.6.2.-]
  120331021: INO80 complex subunit B-like [K11666]
  120345523: uncharacterized protein LOC120345523 [K11669]
  120337792: microspherule protein 1-like [K11674]
  120343941: ubiquitin carboxyl-terminal hydrolase isozyme L5-like [K05610; EC 3.4.19.12]
  120327636: ruvB-like 1 [K04499; EC 5.6.2.4]
  120346380: ruvB-like 2 [K11338; EC 5.6.2.3]
  120327693: actin-related protein 8-like [K11673]
  120336435: transcriptional repressor protein YY1-like [K09201]
  120343165: non-histone protein 10-like [K11680]
  120330862: helicase domino-like [K11661; EC 5.6.2.-]
  120334851: DNA methyltransferase 1-associated protein 1-like [K11324]
  120326278: YEATS domain-containing protein 4-like [K11341]
  120344428: vacuolar protein sorting-associated protein 72 homolog [K11664]
  120326251: late histone H2A.2.2-like [K11251]
  120327679: LOW QUALITY PROTEIN: histone H2A-like [K11251]
  120328483: histone H2A-like [K11251]
  120334567: late histone H2A.2.2-like [K11251]
  120341305: histone H2A [K11251]
  120341483: late histone H2A.2.2-like [K11251]
  120347613: histone H2A.V [K11251]
  120330928: actin-related protein 6-like isoform X1 [K11662]
  120345714: zinc finger HIT domain-containing protein 1-like [K11663]
  120332315: transformation/transcription domain-associated protein-like [K08874]
  120345544: mortality factor 4-like protein 1 [K11339]
  120329210: MRG/MORF4L-binding protein-like [K11343]
  120326026: bromodomain-containing protein 8-like [K11321]
  120347169: bromodomain-containing protein 8-like [K11321]
  120345473: inhibitor of growth protein 3-like [K11319]
  120342247: enhancer of polycomb homolog 1-like isoform X1 [K11322]
  120336316: chromatin modification-related protein MEAF6-like [K11344]
  120346298: histone acetyltransferase KAT5-like [K11304; EC 2.3.1.48]
